# Cell wall organisation > cell wall proteins > hydroxyproline-rich glycoprotein activities > arabinogalactan-protein activities > arabinogalactan protein glycosylation

Organism: Zea mays
Source: MapMan bin assignment (PLAZA 5.0)

Cell wall organisation > cell wall proteins > hydroxyproline-rich glycoprotein activities > arabinogalactan-protein activities > arabinogalactan protein glycosylation > hydroxyproline O-galactosyltransferase (GALT) (9):
LOC100191478, LOC100284618, LOC103625798, LOC100281660, LOC100280586, LOC103648223, LOC100192098, LOC103644199, LOC100272858

Cell wall organisation > cell wall proteins > hydroxyproline-rich glycoprotein activities > arabinogalactan-protein activities > arabinogalactan protein glycosylation > hydroxyproline-O-galactosyltransferase (HPGT) (3):
LOC100217131, LOC100283067, LOC100283552

Identifier: 21.4.1.1.5
Parent bin: Cell wall organisation > cell wall proteins > hydroxyproline-rich glycoprotein activities > arabinogalactan-protein activities
Child terms with annotated genes: Cell wall organisation > cell wall proteins > hydroxyproline-rich glycoprotein activities > arabinogalactan-protein activities > arabinogalactan protein glycosylation > hydroxyproline O-galactosyltransferase (GALT) (9); Cell wall organisation > cell wall proteins > hydroxyproline-rich glycoprotein activities > arabinogalactan-protein activities > arabinogalactan protein glycosylation > hydroxyproline-O-galactosyltransferase (HPGT) (3)
